Fatty acid beta-oxidation in Powellomyces hirtus

Class: Lipid metabolism. Proteins placed by automatic annotation (unreviewed entries).

Other members. Genes: PhCBS80983_g03556 (A0A507E1A0)
